Acetate Metabolism (PW361036)

Organism: Bacteroides cellulosilyticus DSM 14838
Category: Metabolic
Propagated by homology from PW002090

Description
The acetate biosynthesis starts with acetyl-CoA reacting with phosphate through a phosphate acetyltransferase resulting in the release of a coenzyme A and an acetyl phosphate. The latter compound in turn reacts with ADP through an acetate kinase resulting in the release of an ATP and an acetate. The acetate reacts with ATP and coenzyme A through an acetyl-CoA synthase resulting in the release of a diphosphate, an AMP and an acetyl-CoA. Acetyl-CoA can be biosynthesized by acetoacetate reacting with an acetyl-CoA through an acetoacetyl-CoA transferase resulting in the release of an acetate and an acetoacetyl-CoA. The acetoacetyl-CoA reacts with an acetyl-CoA acetyltransferase resulting in the release of an coenzyme A and 2 acetyl-CoA

Reactions among these elements
1. Acetylphosphate + Adenosine diphosphate => Adenosine triphosphate + Acetic acid; catalyst: acetate kinase

Compounds and other labels in the diagram
Acetic acid; Acetoacetic acid; Acetoacetyl-CoA; Acetyl-CoA; Acetylphosphate; Adenosine diphosphate; Adenosine monophosphate; Adenosine triphosphate; Coenzyme A; Magnesium; Phosphate; Pyrophosphate